A KEGG organism pathway
Organism: Agelaius tricolor (tricolored blackbird) (Eukaryotes > Animals > Birds > Passeriformes)
Derived from the reference map by orthology, which does not show that the pathway is active here.
Only part of this genome's gene assignments is listed here.

## Genes
- 139585848: 18S ribosomal RNA [K01979]
- 139604506: 18S ribosomal RNA [K01979]
- 139605166: 18S ribosomal RNA [K01979]
- 139605335: 18S ribosomal RNA [K01979]
- 139605176: 28S ribosomal RNA [K01982]
- 139605187: 28S ribosomal RNA [K01982]
- 139585845: 5.8S ribosomal RNA [K01986]
- 139603560: 5.8S ribosomal RNA [K01986]
- 139603564: 5.8S ribosomal RNA [K01986]
- 139603586: 5.8S ribosomal RNA [K01986]
- 139603588: 5.8S ribosomal RNA [K01986]
- 139605150: 5.8S ribosomal RNA [K01986]
- MRPL1 (139591979): large subunit ribosomal protein L1 [K02863]
- MRPL10 (139601451): large subunit ribosomal protein L10 [K02864]
- RPL10A (139601137): large subunit ribosomal protein L10Ae [K02865]
- 139586940: large subunit ribosomal protein L10e [K02866]
- RPL11 (139603001): large subunit ribosomal protein L11e [K02868]
- RPL12 (139603157): large subunit ribosomal protein L12e [K02870]
- RPL13A (139586742): large subunit ribosomal protein L13Ae [K02872]
- RPL13 (139596494): large subunit ribosomal protein L13e [K02873]
- MRPL14 (139590863): large subunit ribosomal protein L14 [K02874]
- RPL14 (139591166): large subunit ribosomal protein L14e [K02875]
- MRPL15 (139586241): large subunit ribosomal protein L15 [K02876]
- RPL15 (139591125): large subunit ribosomal protein L15e [K02877]
- MRPL16 (139590538): large subunit ribosomal protein L16 [K02878]
- MRPL17 (139589298): large subunit ribosomal protein L17 [K02879]
- MRPL18 (139594211): large subunit ribosomal protein L18 [K02881]
- RPL18A (139588320): large subunit ribosomal protein L18Ae [K02882]
- RPL18 (139587015): large subunit ribosomal protein L18e [K02883]
- RPL19 (139601459): large subunit ribosomal protein L19e [K02885]
- MRPL20 (139600793): large subunit ribosomal protein L20 [K02887]
- MRPL21 (139590500): large subunit ribosomal protein L21 [K02888]
- RPL21 (139593274): large subunit ribosomal protein L21e [K02889]
- MRPL22 (139597764): large subunit ribosomal protein L22 [K02890]
- RPL22L1 (139595114): large subunit ribosomal protein L22e [K02891]
- RPL22 (139600714): large subunit ribosomal protein L22e [K02891]
- MRPL23 (139590295): large subunit ribosomal protein L23 [K02892]
- RPL23A (139599991): large subunit ribosomal protein L23Ae [K02893]
- RPL23 (139601771): large subunit ribosomal protein L23e [K02894]
- MRPL24 (139605442): large subunit ribosomal protein L24 [K02895]
- RPL24 (139593001): large subunit ribosomal protein L24e [K02896]
- RSL24D1 (139596893): large subunit ribosomal protein L24e [K02896]
- RPL26L1 (139597840): large subunit ribosomal protein L26e [K02898]
- MRPL27 (139602775): large subunit ribosomal protein L27 [K02899]
- RPL27A (139590366): large subunit ribosomal protein L27Ae [K02900]
- RPL27 (139601829): large subunit ribosomal protein L27e [K02901]
- MRPL28 (139598240): large subunit ribosomal protein L28 [K02902]
- RPL28 (139586592): large subunit ribosomal protein L28e [K02903]
- RPL29 (139595975): large subunit ribosomal protein L29e [K02905]
- MRPL3 (139591185): large subunit ribosomal protein L3 [K02906]
- MRPL30 (139591786): large subunit ribosomal protein L30 [K02907]
- RPL30 (139587329): large subunit ribosomal protein L30e [K02908]
- RPL31 (139591771): large subunit ribosomal protein L31e [K02910]
- MRPL32 (139591287): large subunit ribosomal protein L32 [K02911]
- RPL32 (139595723): large subunit ribosomal protein L32e [K02912]
- MRPL33 (139590427): large subunit ribosomal protein L33 [K02913]
- MRPL34 (139602283): large subunit ribosomal protein L34 [K02914]
- RPL34 (139592223): large subunit ribosomal protein L34e [K02915]
- MRPL35 (139599819): large subunit ribosomal protein L35 [K02916]
- RPL35A (139595013): large subunit ribosomal protein L35Ae [K02917]
- RPL35 (139603430): large subunit ribosomal protein L35e [K02918]
- MRPL36 (139604338): large subunit ribosomal protein L36 [K02919]
- RPL36 (139602382): large subunit ribosomal protein L36e [K02920]
- RPL37A (139593813): large subunit ribosomal protein L37Ae [K02921]
- RPL37 (139589248): large subunit ribosomal protein L37e [K02922]
- 139598987: large subunit ribosomal protein L37e [K02922]
- RPL38 (139601983): large subunit ribosomal protein L38e [K02923]
- RPL39 (139597275): large subunit ribosomal protein L39e [K02924]
- RPL3 (139588037): large subunit ribosomal protein L3e [K02925]
- RPL3L (139598366): large subunit ribosomal protein L3e [K02925]
- UBA52 (139602081): ubiquitin-large subunit ribosomal protein L40e [K02927]
- RPL36A (139597372): large subunit ribosomal protein L44e [K02929]
- RPL4 (139596710): large subunit ribosomal protein L4e [K02930]
- RPL6 (139598598): large subunit ribosomal protein L6e [K02934]
- MRPL12 (139602036): large subunit ribosomal protein L7/L12 [K02935]
- RPL7A (139603335): large subunit ribosomal protein L7Ae [K02936]
- RPL7 (139587128): large subunit ribosomal protein L7e [K02937]
- RPL8 (139591575): large subunit ribosomal protein L8e [K02938]
- MRPL9 (139605379): large subunit ribosomal protein L9 [K02939]
- RPL9 (139592514): large subunit ribosomal protein L9e [K02940]
- RPLP0 (139598752): large subunit ribosomal protein LP0 [K02941]
- RPLP1 (139587488): large subunit ribosomal protein LP1 [K02942]
- RPLP2 (139590272): large subunit ribosomal protein LP2 [K02943]
- RPS10 (139601383): small subunit ribosomal protein S10e [K02947]
- MRPS11 (139596783): small subunit ribosomal protein S11 [K02948]
- RPS11 (139591446): small subunit ribosomal protein S11e [K02949]
- RPS12 (139594361): small subunit ribosomal protein S12e [K02951]
- RPS13 (139590344): small subunit ribosomal protein S13e [K02953]
- MRPS14 (139594175): small subunit ribosomal protein S14 [K02954]
- RPS14 (139597732): small subunit ribosomal protein S14e [K02955]
- MRPS15 (139602914): small subunit ribosomal protein S15 [K02956]
- RPS15A (139598154): small subunit ribosomal protein S15Ae [K02957]
- RPS15 (139602162): small subunit ribosomal protein S15e [K02958]
- MRPS16 (139600730): small subunit ribosomal protein S16 [K02959]
- RPS16 (139588244): small subunit ribosomal protein S16e [K02960]
- MRPS17 (139599992): small subunit ribosomal protein S17 [K02961]
- RPS17 (139597032): small subunit ribosomal protein S17e [K02962]
- MRPS18A (139590898): small subunit ribosomal protein S18 [K02963]
- MRPS18C (139592073): small subunit ribosomal protein S18 [K02963]
- 139586976: small ribosomal subunit protein uS13 [K02964]
- RPS19 (139586076): small subunit ribosomal protein S19e [K02966]
- MRPS2 (139603416): small subunit ribosomal protein S2 [K02967]
- RPS20 (139586393): small subunit ribosomal protein S20e [K02969]
- MRPS21 (139585120): small subunit ribosomal protein S21 [K02970]
- RPS21 (139599629): small subunit ribosomal protein S21e [K02971]
- RPS23 (139604090): small subunit ribosomal protein S23e [K02973]
- RPS24 (139595524): small subunit ribosomal protein S24e [K02974]
- RPS26 (139586356): small subunit ribosomal protein S26e [K02976]
- RPS27A (139601135): ubiquitin-small subunit ribosomal protein S27Ae [K02977]
- RPS27 (139585105): small subunit ribosomal protein S27e [K02978]
- RPS27L (139597054): small subunit ribosomal protein S27e [K02978]
- RPS28 (139602374): small subunit ribosomal protein S28e [K02979]
- RPS29 (139589588): small subunit ribosomal protein S29e [K02980]
- RPS2 (139598441): small subunit ribosomal protein S2e [K02981]
- 139586318: small subunit ribosomal protein S30e [K02983]
- FAU (139586457): small subunit ribosomal protein S30e [K02983]
- RPS3A (139592268): small subunit ribosomal protein S3Ae [K02984]
- RPS3 (139585251): small subunit ribosomal protein S3e [K02985]
- RPS4X (139597478): small subunit ribosomal protein S4e [K02987]
- MRPS5 (139588589): small subunit ribosomal protein S5 [K02988]
- MRPS6 (139591884): small subunit ribosomal protein S6 [K02990]
- RPS6 (139589005): small subunit ribosomal protein S6e [K02991]
- MRPS7 (139602613): small subunit ribosomal protein S7 [K02992]
- RPS7 (139596804): small subunit ribosomal protein S7e [K02993]
- RPS8 (139594440): small subunit ribosomal protein S8e [K02995]
- MRPS9 (139591750): small subunit ribosomal protein S9 [K02996]
- RPS9 (139586763): small subunit ribosomal protein S9e [K02997]
- RPSA (139591206): small subunit ribosomal protein SAe [K02998]
- RACK1 (139586612): guanine nucleotide-binding protein subunit beta-2-like 1 protein [K14753]
- MRPL58 (139602703): peptidyl-tRNA hydrolase ICT1 (large subunit ribosomal protein L58) [K15033; EC 3.1.1.29]
- AURKAIP1 (139600640): aurora kinase A-interacting protein (small subunit ribosomal protein S38) [K16830]
- MRPS22 (139594760): small subunit ribosomal protein S22 [K17401]
- MRPS23 (139600005): small subunit ribosomal protein S23 [K17402]
- MRPS24 (139585192): small subunit ribosomal protein S24 [K17403]
- MRPS25 (139595708): small subunit ribosomal protein S25 [K17404]
- MRPS26 (139599682): small subunit ribosomal protein S26 [K17405]
- MRPS27 (139589081): small subunit ribosomal protein S27 [K17406]
- DAP3 (139605423): small subunit ribosomal protein S29 [K17408]
- MRPS30 (139589231): small subunit ribosomal protein S30 [K17409]
- MRPS31 (139600360): small subunit ribosomal protein S31 [K17410]
- MRPS33 (139587839): small subunit ribosomal protein S33 [K17411]
- MRPS34 (139598346): small subunit ribosomal protein S34 [K17412]
- MRPS35 (139587778): small subunit ribosomal protein S35 [K17413]
- KGD4 (139589147): small subunit ribosomal protein S36 [K17414]
- MRPL37 (139594530): large subunit ribosomal protein L37 [K17418]
- MRPL38 (139602731): large subunit ribosomal protein L38 [K17419]
- MRPL39 (139593053): large subunit ribosomal protein L39 [K17420]
- MRPL41 (139603205): large subunit ribosomal protein L41 [K17422]
- MRPL42 (139588205): large subunit ribosomal protein L42 [K17423]
- MRPL43 (139599031): large subunit ribosomal protein L43 [K17424]
- MRPL44 (139594904): large subunit ribosomal protein L44 [K17425; EC 3.1.26.-]
- MRPL46 (139596782): large subunit ribosomal protein L46 [K17427]
- MRPL47 (139595088): large subunit ribosomal protein L47 [K17428]
- MRPL48 (139585266): large subunit ribosomal protein L48 [K17429]
- MRPL49 (139586456): large subunit ribosomal protein L49 [K17430]
- MRPL51 (139592851): large subunit ribosomal protein L51 [K17432]
- MRPL54 (139602092): large subunit ribosomal protein L54 [K17435]
- MRPL55 (139586114): large subunit ribosomal protein L55 [K17436]
- PTCD3 (139599794): pentatricopeptide repeat domain-containing protein 3 (small subunit ribosomal protein S39) [K17659]

Name of this pathway: Ribosome - Agelaius tricolor (tricolored blackbird)
KEGG pathway atrc03010
Class: Genetic Information Processing > Translation
